# Aminoacyl-tRNA biosynthesis - Mucilaginibacter ginkgonis
KEGG pathway mgik00970
Organism: Mucilaginibacter ginkgonis (Prokaryotes > Bacteria > Bacteroidota > Mucilaginibacter)
Projected from a reference pathway through KEGG orthologs, so not all of it need apply to this organism.
Class: Genetic Information Processing > Translation

Reactions
- L-Tyrosine => L-Tyrosyl-tRNA(Tyr). ATP + L-Tyrosine + tRNA(Tyr) <=> AMP + Diphosphate + L-Tyrosyl-tRNA(Tyr) (R02918, EC 6.1.1.1). Catalysed by tyrosyl-tRNA synthetase: GO620_010640.
- L-Alanine => L-Alanyl-tRNA. ATP + L-Alanine + tRNA(Ala) <=> AMP + Diphosphate + L-Alanyl-tRNA (R03038, EC 6.1.1.7). Catalysed by alanyl-tRNA synthetase: alaS (GO620_007385).
- L-Arginine => L-Arginyl-tRNA(Arg). ATP + L-Arginine + tRNA(Arg) <=> AMP + Diphosphate + L-Arginyl-tRNA(Arg) (R03646, EC 6.1.1.19). Catalysed by arginyl-tRNA synthetase: GO620_005475.
- L-Asparagine => L-Asparaginyl-tRNA(Asn). ATP + L-Asparagine + tRNA(Asn) <=> AMP + Diphosphate + L-Asparaginyl-tRNA(Asn) (R03648, EC 6.1.1.22). Catalysed by asparaginyl-tRNA synthetase: asnS (GO620_011205).
- L-Asparaginyl-tRNA(Asn) => L-Aspartyl-tRNA(Asn). L-Asparaginyl-tRNA(Asn) + L-Glutamate + Orthophosphate + ADP <=> L-Aspartyl-tRNA(Asn) + L-Glutamine + ATP + H2O (R04212, EC 6.3.5.6). Catalysed by aspartyl-tRNA(Asn)/glutamyl-tRNA(Gln) amidotransferase subunit A: gatA (GO620_011425); aspartyl-tRNA(Asn)/glutamyl-tRNA(Gln) amidotransferase subunit B: gatB (GO620_007380); aspartyl-tRNA(Asn)/glutamyl-tRNA(Gln) amidotransferase subunit C: gatC (GO620_009140).
- L-Cysteine => L-Cysteinyl-tRNA(Cys). ATP + L-Cysteine + tRNA(Cys) <=> AMP + Diphosphate + L-Cysteinyl-tRNA(Cys) (R03650, EC 6.1.1.16). Catalysed by cysteinyl-tRNA synthetase: GO620_014910.
- L-Glutamine => Glutaminyl-tRNA. ATP + L-Glutamine + tRNA(Gln) <=> AMP + Diphosphate + Glutaminyl-tRNA (R03652, EC 6.1.1.18). Catalysed by glutaminyl-tRNA synthetase: GO620_014730.
- Glutaminyl-tRNA => L-Glutamyl-tRNA(Gln). Glutaminyl-tRNA + L-Glutamate + Orthophosphate + ADP <=> L-Glutamyl-tRNA(Gln) + L-Glutamine + ATP + H2O (R03905, EC 6.3.5.7). Catalysed by aspartyl-tRNA(Asn)/glutamyl-tRNA(Gln) amidotransferase subunit A: gatA; aspartyl-tRNA(Asn)/glutamyl-tRNA(Gln) amidotransferase subunit B: gatB; aspartyl-tRNA(Asn)/glutamyl-tRNA(Gln) amidotransferase subunit C: gatC.
- Glycine => Glycyl-tRNA(Gly). ATP + Glycine + tRNA(Gly) <=> AMP + Diphosphate + Glycyl-tRNA(Gly) (R03654, EC 6.1.1.14). Catalysed by glycyl-tRNA synthetase: GO620_010410.
- L-Histidine => L-Histidyl-tRNA(His). ATP + L-Histidine + tRNA(His) <=> AMP + Diphosphate + L-Histidyl-tRNA(His) (R03655, EC 6.1.1.21). Catalysed by histidyl-tRNA synthetase: GO620_014375.
- L-Isoleucine => L-Isoleucyl-tRNA(Ile). ATP + L-Isoleucine + tRNA(Ile) <=> AMP + Diphosphate + L-Isoleucyl-tRNA(Ile) (R03656, EC 6.1.1.5). Catalysed by isoleucyl-tRNA synthetase: GO620_013985.
- L-Leucine => L-Leucyl-tRNA. ATP + L-Leucine + tRNA(Leu) <=> AMP + Diphosphate + L-Leucyl-tRNA (R03657, EC 6.1.1.4). Catalysed by leucyl-tRNA synthetase: GO620_003355.
- L-Lysine => L-Lysyl-tRNA. ATP + L-Lysine + tRNA(Lys) <=> AMP + Diphosphate + L-Lysyl-tRNA (R03658, EC 6.1.1.6). Catalysed by lysyl-tRNA synthetase, class II: lysS (GO620_004005).
- L-Methionine => L-Methionyl-tRNA. ATP + L-Methionine + tRNA(Met) <=> AMP + Diphosphate + L-Methionyl-tRNA (R03659, EC 6.1.1.10). Catalysed by methionyl-tRNA synthetase: metG (GO620_013290).
- L-Methionyl-tRNA + 10-Formyltetrahydrofolate <=> Tetrahydrofolate + N-Formylmethionyl-tRNA (R03940, EC 2.1.2.9). Catalysed by methionyl-tRNA formyltransferase: GO620_009560.
- L-Phenylalanine => L-Phenylalanyl-tRNA(Phe). ATP + L-Phenylalanine + tRNA(Phe) <=> AMP + Diphosphate + L-Phenylalanyl-tRNA(Phe) (R03660, EC 6.1.1.20). Catalysed by phenylalanyl-tRNA synthetase alpha chain: pheS (GO620_012155); phenylalanyl-tRNA synthetase beta chain: GO620_000830.
- L-Proline => L-Prolyl-tRNA(Pro). ATP + L-Proline + tRNA(Pro) <=> AMP + Diphosphate + L-Prolyl-tRNA(Pro) (R03661, EC 6.1.1.15). Catalysed by prolyl-tRNA synthetase: GO620_005950.
- L-Serine => L-Seryl-tRNA(Ser). ATP + L-Serine + tRNA(Ser) <=> AMP + Diphosphate + L-Seryl-tRNA(Ser) (R03662, EC 6.1.1.11). Catalysed by seryl-tRNA synthetase: serS (GO620_015105).
- L-Threonine => L-Threonyl-tRNA(Thr). ATP + L-Threonine + tRNA(Thr) <=> AMP + Diphosphate + L-Threonyl-tRNA(Thr) (R03663, EC 6.1.1.3). Catalysed by threonyl-tRNA synthetase: thrS (GO620_008370).
- L-Tryptophan => L-Tryptophanyl-tRNA(Trp). ATP + L-Tryptophan + tRNA(Trp) <=> AMP + Diphosphate + L-Tryptophanyl-tRNA(Trp) (R03664, EC 6.1.1.2). Catalysed by tryptophanyl-tRNA synthetase: trpS (GO620_009150).
- L-Valine => L-Valyl-tRNA(Val). ATP + L-Valine + tRNA(Val) <=> AMP + Diphosphate + L-Valyl-tRNA(Val) (R03665, EC 6.1.1.9). Catalysed by valyl-tRNA synthetase: GO620_009505.
- L-Aspartate => L-Aspartyl-tRNA(Asp). tRNA(Asp) + L-Aspartate + ATP <=> L-Aspartyl-tRNA(Asp) + Diphosphate + AMP (R05577, EC 6.1.1.12). Catalysed by aspartyl-tRNA synthetase: aspS (GO620_012110).
- L-Glutamate => L-Glutamyl-tRNA(Glu). tRNA(Glu) + L-Glutamate + ATP <=> L-Glutamyl-tRNA(Glu) + Diphosphate + AMP (R05578, EC 6.1.1.17). Catalysed by glutamyl-tRNA synthetase: GO620_012895.
- L-Serine => L-Seryl-tRNA(Sec). ATP + L-Serine + tRNA(Sec) <=> AMP + Diphosphate + L-Seryl-tRNA(Sec) (R08218, EC 6.1.1.11). Catalysed by seryl-tRNA synthetase: serS.

Other genes on the map
- GO620_010225: tRNA-Ala [K14218]
- GO620_013765: tRNA-Ala [K14218]
- GO620_016970: tRNA-Ala [K14218]
- GO620_003070: tRNA-Arg [K14219]
- GO620_004735: tRNA-Arg [K14219]
- GO620_013295: tRNA-Arg [K14219]
- GO620_013415: tRNA-Arg [K14219]
- GO620_000075: tRNA-Asn [K14220]
- GO620_012795: tRNA-Asp [K14221]
- GO620_004515: tRNA-Cys [K14222]
- GO620_010585: tRNA-Gln [K14223]
- GO620_012465: tRNA-Glu [K14224]
- GO620_005700: tRNA-Gly [K14225]
- GO620_008730: tRNA-Gly [K14225]
- GO620_014490: tRNA-Gly [K14225]
- GO620_007515: tRNA-His [K14226]
- GO620_010230: tRNA-Ile [K14227]
- GO620_013770: tRNA-Ile [K14227]
- GO620_002380: tRNA-Leu [K14228]
- GO620_002385: tRNA-Leu [K14228]
- GO620_005695: tRNA-Leu [K14228]
- GO620_006350: tRNA-Leu [K14228]
- GO620_008395: tRNA-Leu [K14228]
- GO620_001300: tRNA-Lys [K14229]
- GO620_007400: tRNA-Lys [K14229]
- GO620_003875: tRNA-Ile [K14230]
- GO620_012260: tRNA-Met [K14230]
- GO620_013720: tRNA-Met [K14230]
- GO620_015995: tRNA-Phe [K14231]
- GO620_005310: tRNA-Pro [K14232]
- GO620_014570: tRNA-Pro [K14232]
- GO620_005075: tRNA-Ser [K14233]
- GO620_007035: tRNA-Ser [K14233]
- GO620_013375: tRNA-Ser [K14233]
- GO620_008725: tRNA-Thr [K14234]
- GO620_008740: tRNA-Thr [K14234]
- GO620_008715: tRNA-Trp [K14235]
- GO620_008735: tRNA-Tyr [K14236]
- GO620_011975: tRNA-Val [K14237]
